Protein translocation > mitochondrion > outer mitochondrion membrane TOM translocation system > component Tom7
Cucumis sativus L., MapMan bin assignment (PLAZA 5.0)

Identifier: 23.2.1.3
Parent bin: Protein translocation > mitochondrion > outer mitochondrion membrane TOM translocation system

Genes assigned to this bin (1):
- CsaV3_2G035410
